# Riboflavin metabolism - Streptomyces okerensis
KEGG pathway soke00740
Organism: Streptomyces okerensis (Prokaryotes > Bacteria > Actinomycetota > Streptomyces)
Derived from the reference map by orthology, which does not show that the pathway is active here.
Only part of this genome's gene assignments is listed here.
Class: Metabolism > Metabolism of cofactors and vitamins

Reactions:
GTP => 2,5-Diamino-6-(5-phospho-D-ribosylamino)pyrimidin-4(3H)-one. GTP + 4 H2O <=> Formate + 2,5-Diamino-6-(5-phospho-D-ribosylamino)pyrimidin-4(3H)-one + 2 Orthophosphate (R00425, EC 3.5.4.25). Catalysed by GTP cyclohydrolase II: ribA (ACE1N8_30840); 3,4-dihydroxy 2-butanone 4-phosphate synthase / GTP cyclohydrolase II: ACE1N8_05705.
D-Ribulose 5-phosphate => L-3,4-Dihydroxybutan-2-one 4-phosphate. D-Ribulose 5-phosphate <=> L-3,4-Dihydroxybutan-2-one 4-phosphate + Formate (R07281, EC 4.1.99.12). Catalysed by 3,4-dihydroxy 2-butanone 4-phosphate synthase / GTP cyclohydrolase II: ACE1N8_05705.
5-Amino-6-(1-D-ribitylamino)uracil + L-3,4-Dihydroxybutan-2-one 4-phosphate => 6,7-Dimethyl-8-(D-ribityl)lumazine. 5-Amino-6-(1-D-ribitylamino)uracil + L-3,4-Dihydroxybutan-2-one 4-phosphate <=> 6,7-Dimethyl-8-(D-ribityl)lumazine + 2 H2O + Orthophosphate (R04457, EC 2.5.1.78). Catalysed by 6,7-dimethyl-8-ribityllumazine synthase: ribH (ACE1N8_05700).
